Organism: Viridibacillus arvi. Proteins placed by automatic annotation (unreviewed entries).

Member: D-alanine--[D-alanyl-carrier protein] ligase (EC 6.2.1.54). Genes: dltA (AMD00_17595, A0A0M0LBH8)
  holo-[D-alanyl-carrier protein] + D-alanine + ATP = D-alanyl-[D-alanyl-carrier protein] + AMP + diphosphate [RHEA:55132]
Other members. Genes: dltC (AMD00_17585, A0A0M0LAU2), AMD00_17590 (A0A0M0LAY9), AMD00_17580 (A0A0M0LAZ5)

Pathway: lipoteichoic acid biosynthesis (cell wall biogenesis) in Viridibacillus arvi.
